MEFV: predicted functional interactions
Reactome functional interaction network. Organism: Homo sapiens.

- MEFV has a predicted functional interaction (classifier score) with NLRP3 (0.88).